Organism: Listeria monocytogenes 10403S. Proteins placed by automatic annotation (unreviewed entries).

Sub-pathway: CO(2) and NH(3) from carbamoyl phosphate
Step 1 of 1: carbamate kinase (EC 2.7.2.2). Genes: LMRG_02468 (A0A0H3GGQ6)
  hydrogencarbonate + NH4(+) + ATP = carbamoyl phosphate + ADP + H2O + H(+) [RHEA:10152]

Pathway: carbamoyl phosphate degradation (metabolic intermediate metabolism) in Listeria monocytogenes 10403S.
